# RNA biosynthesis > transcriptional regulation > NIN-like  transcription factor superfamily > transcription factor (RKD)

Organism: Carica papaya
Source: MapMan bin assignment (PLAZA 5.0)

Genes assigned to this bin (3):
- Cpa.g.sc126.43
- Cpa.g.sc3.98
- Cpa.g.sc423.7

Identifier: 15.5.6.1
Parent bin: RNA biosynthesis > transcriptional regulation > NIN-like  transcription factor superfamily
